# Carbon fixation in photosynthetic organisms - Pseudomonas kermanshahensis
KEGG pathway pkm00710
Organism: Pseudomonas kermanshahensis (Prokaryotes > Bacteria > other Gammaproteobacteria > Pseudomonas)
Genes are placed on KEGG's reference pathway by orthology. The organism may not use every step.
Only part of this genome's gene assignments is listed here.
Class: Metabolism > Energy metabolism

CAM (Crassulacean acid metabolism), dark (module M00168, complete in this genome)
1) Phosphoenolpyruvate + CO2 => Oxaloacetate. Orthophosphate + Oxaloacetate <=> H2O + Phosphoenolpyruvate + CO2 (R00345, EC 4.1.1.31). Catalysed by phosphoenolpyruvate carboxylase: ppc (PZ739_05515).
2) Oxaloacetate => (S)-Malate. (S)-Malate + NAD+ <=> Oxaloacetate + NADH + H+ (R00342, EC 1.1.1.37). Catalysed by malate dehydrogenase: PZ739_03345.

Reductive pentose phosphate cycle (Calvin cycle) (module M00165, partly present)
1) CO2 + D-Ribulose 1,5-bisphosphate => 3-Phospho-D-glycerate. Reaction R00024.
2) 3-Phospho-D-glycerate => 3-Phospho-D-glyceroyl phosphate. ATP + 3-Phospho-D-glycerate <=> ADP + 3-Phospho-D-glyceroyl phosphate (R01512, EC 2.7.2.3). Catalysed by phosphoglycerate kinase: PZ739_25505.
3) 3-Phospho-D-glyceroyl phosphate => D-Glyceraldehyde 3-phosphate. D-Glyceraldehyde 3-phosphate + Orthophosphate + NAD+ <=> 3-Phospho-D-glyceroyl phosphate + NADH + H+ (R01061, EC 1.2.1.12). Catalysed by glyceraldehyde 3-phosphate dehydrogenase (phosphorylating): gap (PZ739_04990), PZ739_08295.
4) D-Glyceraldehyde 3-phosphate <=> Glycerone phosphate (R01015, EC 5.3.1.1). Catalysed by triosephosphate isomerase (TIM): tpiA (PZ739_24275).
5) D-Glyceraldehyde 3-phosphate + Glycerone phosphate => D-Fructose 1,6-bisphosphate. D-Fructose 1,6-bisphosphate <=> Glycerone phosphate + D-Glyceraldehyde 3-phosphate (R01068, EC 4.1.2.13). Catalysed by fructose-bisphosphate aldolase, class II: fba (PZ739_25490).
6) D-Fructose 1,6-bisphosphate => D-Fructose 6-phosphate. D-Fructose 1,6-bisphosphate + H2O <=> D-Fructose 6-phosphate + Orthophosphate (R00762, EC 3.1.3.11). Catalysed by fructose-1,6-bisphosphatase I: PZ739_25905.
7) D-Fructose 6-phosphate + D-Glyceraldehyde 3-phosphate <=> D-Erythrose 4-phosphate + D-Xylulose 5-phosphate (R01067, EC 2.2.1.1). Catalysed by transketolase: tkt (PZ739_25515).
8) D-Erythrose 4-phosphate + Glycerone phosphate => Sedoheptulose 1,7-bisphosphate. Sedoheptulose 1,7-bisphosphate <=> Glycerone phosphate + D-Erythrose 4-phosphate (R01829, EC 4.1.2.13). Catalysed by fructose-bisphosphate aldolase, class II: fba.
9) From the product of step 7: D-Erythrose 4-phosphate + D-Fructose 6-phosphate => Sedoheptulose 7-phosphate + D-Glyceraldehyde 3-phosphate. Sedoheptulose 7-phosphate + D-Glyceraldehyde 3-phosphate <=> D-Erythrose 4-phosphate + D-Fructose 6-phosphate (R08575, EC 2.2.1.2). Catalysed by transaldolase: tal (PZ739_08390).
10) From the product of step 8: Sedoheptulose 1,7-bisphosphate => Sedoheptulose 7-phosphate. Reaction R01845.
11) Sedoheptulose 7-phosphate + D-Glyceraldehyde 3-phosphate <=> D-Ribose 5-phosphate + D-Xylulose 5-phosphate (R01641, EC 2.2.1.1). Catalysed by transketolase: tkt.
12) D-Ribose 5-phosphate <=> D-Ribulose 5-phosphate (R01056, EC 5.3.1.6). Catalysed by ribose 5-phosphate isomerase A: rpiA (PZ739_26510).
13) From the product of step 11: D-Xylulose 5-phosphate => D-Ribulose 5-phosphate. D-Ribulose 5-phosphate <=> D-Xylulose 5-phosphate (R01529, EC 5.1.3.1). Catalysed by ribulose-phosphate 3-epimerase: rpe (PZ739_02140).
14) D-Ribulose 5-phosphate => D-Ribulose 1,5-bisphosphate. Reaction R01523.

Further reactions
  Oxaloacetate => Phosphoenolpyruvate. ATP + Oxaloacetate <=> ADP + Phosphoenolpyruvate + CO2 (R00341, EC 4.1.1.49). Catalysed by phosphoenolpyruvate carboxykinase (ATP): PZ739_01235.
  (S)-Malate <=> Pyruvate + CO2. (S)-Malate + NADP+ <=> Pyruvate + CO2 + NADPH + H+ (R00216, EC 1.1.1.40). Catalysed by malate dehydrogenase (oxaloacetate-decarboxylating)(NADP+): PZ739_26175.

Modules complete in this genome
  CAM (Crassulacean acid metabolism), dark (M00168)
